Methionine and cysteine metabolism in Pseudoxanthomonas mexicana CCH9 G4
Subsystem of AGORA2 Pseudoxanthomonas mexicana CCH9 G4, a genome-scale metabolic model of Pseudoxanthomonas mexicana CCH9 G4, version 2.01. It holds 21 reactions and 18 genes.
Reactions are grouped by the subsystem they have in other AGORA2 strains.

1. Methyltransferase, EC 2.1.1.-
   5 Methyltetrahydropteroyltri L glutamate + S-Adenosyl-L-homocysteine + H+ ⇌ S-Adenosyl-L-methionine + Tetrahydropteroyltri L glutamate  (cytoplasm)
   Genes: AX730_RS16020

2. Adenosylhomocysteinase, EC 3.3.1.1
   S-Adenosyl-L-homocysteine + H2O ⇌ Adenosine + L-homocysteine  (cytoplasm)
   Genes: AX730_RS10755 or AX730_RS17040

3. Cystathionine Beta-Synthase, EC 4.2.1.22
   L-homocysteine + L-serine → L-cystathionine + H2O  (cytoplasm)
   Genes: AX730_RS16580

4. Cystathionine G-Lyase, EC 4.4.1.1
   L-cystathionine + H2O → 2-Oxobutanoate + L-cysteine + Ammonium  (cytoplasm)
   Genes: AX730_RS16585

5. O-succinylhomoserine lyase (elimination), reversible, EC 4.2.99.9
   H2O + O-Succinyl-L-homoserine ⇌ 2-Oxobutanoate + H+ + Ammonium + Succinate  (cytoplasm)
   Genes: AX730_RS17895

6. O-succinylhomoserine lyase reversible, EC 4.2.99.9
   L-cysteine + O-Succinyl-L-homoserine ⇌ L-cystathionine + H+ + Succinate  (cytoplasm)
   Genes: AX730_RS17895

7. Cysteine Desulfhydrase, EC 4.4.1.1
   L-cysteine + H2O → Hydrogen sulfide + Ammonium + Pyruvate  (cytoplasm)
   Genes: AX730_RS16585

8. cysteine synthase, EC 2.5.1.47
   O-Acetyl-L-serine + Hydrogen sulfide → Acetate + L-cysteine + H+  (cytoplasm)
   Genes: AX730_RS14900 or AX730_RS14295

9. cysteine synthase (Thiosulfate), EC 2.5.1.47
   O-Acetyl-L-serine + Reduced thioredoxin + thiosulfate(2-) ⇌ Acetate + L-cysteine + H+ + Sulfite + Oxidized thioredoxin  (cytoplasm)
   Genes: AX730_RS14900

10. O-Acetyl-L-homoserine succinate-lyase (adding cysteine), EC 2.5.1.48
   O-Acetyl-L-homoserine + L-cysteine → Acetate + L-cystathionine + H+  (cytoplasm)
   Genes: AX730_RS17895

11. L-methionine-S-oxide reductase, reversible, EC 1.8.4.13, 1.8.4.14
   L-Methionine Sulfoxide + Reduced thioredoxin ⇌ H2O + L-methionine + Oxidized thioredoxin  (cytoplasm)
   Genes: AX730_RS04645

12. Methionine Adenosyltransferase, EC 2.5.1.6
   ATP + H2O + L-methionine → S-Adenosyl-L-methionine + phosphate + Diphosphate  (cytoplasm)
   Genes: AX730_RS17065

13. 5-MethyltetrahydrofolateL-homocysteine S-methyltransferase, EC 2.1.1.13
   5-Methyltetrahydrofolate + L-homocysteine ⇌ H+ + L-methionine + 5,6,7,8-Tetrahydrofolate  (cytoplasm)
   Genes: AX730_RS10995 or AX730_RS11000

14. 5 methyltetrahydropteroyltriglutamate homocysteine S methyltransferase, EC 2.1.1.14
   5 Methyltetrahydropteroyltri L glutamate + L-homocysteine → L-methionine + Tetrahydropteroyltri L glutamate  (cytoplasm)
   Genes: AX730_RS16020

15. 2-Hydroxy-3-keto-5-methylthiopentenyl-1-phosphate isomerase, EC 5.3.2.5
   2-Hydroxy-3-keto-5-methylthiopentenyl-1-phosphate → 2,3-diketo-5-methylthio-1-phosphopentane  (cytoplasm)
   Genes: AX730_RS10730

16. Acireductone Synthase (Homo Sapiens)
   2,3-diketo-5-methylthio-1-phosphopentane + H2O → 1,2-Dihydroxy-5-(Methylthio)Pent-1-En-3-One + H+ + phosphate  (cytoplasm)
   Genes: AX730_RS10730

17. Acireductone Dixoygenase 1 (Homo Sapiens)
   1,2-Dihydroxy-5-(Methylthio)Pent-1-En-3-One + O2 → 2-keto-4-methylthiobutyrate + Formate + H+  (cytoplasm)
   Genes: AX730_RS10735

18. 2-keto-4-methylthiobutyrate transamination, EC 2.6.1.5, 2.6.1.57
   2-keto-4-methylthiobutyrate + L-glutamate → 2-Oxoglutarate + L-methionine  (cytoplasm)
   Genes: AX730_RS01950

19. homoserine O-trans-acetylase, EC 2.3.1.31
   Acetyl-CoA + L-homoserine ⇌ O-Acetyl-L-homoserine + CoA  (cytoplasm)
   Genes: AX730_RS17900 or AX730_RS07775

20. RE3009C
   Phosphoadenosine phosphosulfate + Reduced thioredoxin → 2 H+ + adenosine 3,5-bismonophosphate(4-) + Sulfite + Oxidized thioredoxin  (cytoplasm)
   Genes: AX730_RS14860 and unknown gene

21. L-Serine Ammonia-Lyase Ec:4.3.1.17
   L-serine → Ammonium + Pyruvate  (cytoplasm)

Genes: AX730_RS16020, AX730_RS10755, AX730_RS17040, AX730_RS16585, AX730_RS14900, AX730_RS14295, AX730_RS16580, AX730_RS10735, AX730_RS10730, AX730_RS17900, AX730_RS07775, AX730_RS17065, AX730_RS17895, AX730_RS04645, AX730_RS10995, AX730_RS11000, AX730_RS14860, AX730_RS01950